Organism: Setaria italica
Source: MapMan bin assignment (PLAZA 5.0)

Acid beta-fructofuranosidase (10):
Seita.7G091800, Seita.3G028600, Seita.7G091700, Seita.1G181700, Seita.9G102500, Seita.7G091400, Seita.7G091600, Seita.3G028500, Seita.5G465600, Seita.3G028300

Acid beta-fructofuranosidase (1):
Seita.7G181300

Alkaline (8):
Seita.1G102700, Seita.1G179100, Seita.1G189500, Seita.5G157600, Seita.7G089000, Seita.7G101100, Seita.8G053300, Seita.9G425300

MapMan bin: Carbohydrate metabolism > sucrose metabolism > degradation > invertase activities
Identifier: 3.1.4.1
Parent bin: Carbohydrate metabolism > sucrose metabolism > degradation
Child terms with annotated genes: Carbohydrate metabolism > sucrose metabolism > degradation > invertase activities > acid beta-fructofuranosidase (CWIN) (10); Carbohydrate metabolism > sucrose metabolism > degradation > invertase activities > acid beta-fructofuranosidase (VIN) (1); Carbohydrate metabolism > sucrose metabolism > degradation > invertase activities > alkaline sucrose-specific invertase (CIN) (8)
